Organism: Beta vulgaris
Source: MapMan bin assignment (PLAZA 5.0)

Genes assigned to this bin (1):
- EL10Ac1g00894

MapMan bin: RNA processing > organelle machinery > pre-mRNA splicing > plastidial RNA splicing > group-II intron splicing > basal splicing factor (WTF1)
Identifier: 16.11.4.1.1.4
Parent bin: RNA processing > organelle machinery > pre-mRNA splicing > plastidial RNA splicing > group-II intron splicing
